L-leucine biosynthesis in Coprinellus micaceus

Class: Amino-acid biosynthesis. Proteins placed by automatic annotation (unreviewed entries).

Sub-pathway: L-leucine from 3-methyl-2-oxobutanoate
Step 2 of 4: 3-isopropylmalate dehydratase (EC 4.2.1.33). Genes: FA13DRAFT_1811191 (A0A4Y7TMT2)
  (2R,3S)-3-isopropylmalate = (2S)-2-isopropylmalate [RHEA:32287]
Step 3 of 4: 3-isopropylmalate dehydrogenase (EC 1.1.1.85). Genes: FA13DRAFT_1684478 (A0A4Y7TNP1)
  (2R,3S)-3-isopropylmalate + NAD(+) = 4-methyl-2-oxopentanoate + CO2 + NADH [RHEA:32271]
